A KEGG organism pathway
Organism: Magallana angulata (Portugese oyster) (Eukaryotes > Animals > other Protostomes > Mollusks)
The steps and any description are KEGG's general ones. This genome's genes are matched to them by orthology.

Reactions
- GM1 => GM2. GM1 + H2O <=> GM2 + D-Galactose (R06010, EC 3.2.1.23). Catalysed by beta-galactosidase: 128162714.
- GM2 => GM3. GM2 + H2O <=> GM3 + N-Acetyl-D-galactosamine (R06004, EC 3.2.1.52). Catalysed by hexosaminidase: 128177117, 128190638, 128156572, 128187025, 128174170, 128187980.

Other genes on the map
- 128188402: acetyl-coenzyme A transporter 1-like [K03372; EC 2.3.1.-]

Name of this pathway: Glycosphingolipid biosynthesis - ganglio series - Magallana angulata (Portugese oyster)
KEGG pathway canu00604
Class: Metabolism > Glycan biosynthesis and metabolism
